Organism: Glycine max
Source: MapMan bin assignment (MapMan store resource 533)

Genes assigned to this bin (8):
- LOC100776837 (probable WRKY transcription factor 33)
- LOC100792833 (probable WRKY transcription factor 33)
- LOC102666898 (probable WRKY transcription factor 33)
- WRKY19 (WRKY transcription factor 19)
- WRKY39 (WRKY transcription factor 39)
- WRKY49 (WRKY transcription factor 49)
- WRKY5 (WRKY transcription factor 5)
- WRKY62 (WRKY transcription factor 62)

MapMan bin: External stimuli response > pathogen > defense mechanisms > WRKY33-dependent plant immunity > transcription factor (WRKY33)
Identifier: 26.9.3.3.1
Parent bin: External stimuli response > pathogen > defense mechanisms > WRKY33-dependent plant immunity
